Two-component system - Geobacillus zalihae
KEGG pathway gza02020
Organism: Geobacillus zalihae (Prokaryotes > Bacteria > Bacilli > Geobacillus)
The steps and any description are KEGG's general ones. This genome's genes are matched to them by orthology.
Class: Environmental Information Processing > Signal transduction

Two-component signal transduction systems enable bacteria to sense, respond, and adapt to changes in their environment or in their intracellular state. Each two-component system consists of a sensor protein-histidine kinase (HK) and a response regulator (RR). In the prototypical two-component pathway, the sensor HK phosphorylates its own conserved His residue in response to a signal(s) in the environment. Subsequently, the phosphoryl group of HK is transferred onto a specific Asp residue on the RR. The activated RR can then effect changes in cellular physiology, often by regulating gene expression. Two-component pathways thus often enable cells to sense and respond to stimuli by inducing changes in transcription.

Interactions and regulation (reference wiring, genes placed by orthology)
- Key: -> activation, -| inhibition, => induced expression, =| repressed expression, --- binding, -+- dissociation, ..> indirect effect, -/- lost interaction, ... state change.
- Orthophosphate is linked to IC807_09870 [phoR] (relation type not given)
- IC807_09870 [phoR] -> IC807_09875 [phoB1] (phosphorylation)
- IC807_09875 [phoB1] => IC807_09725 [ALP]
- IC807_11825 [degS] -> IC807_11820 [degU] (phosphorylation)
- Oxygen is linked to IC807_07505 [resE] (relation type not given)
- IC807_07505 [resE] -> IC807_07510 [resD] (phosphorylation)
- walK -> IC807_13360 [vicR] (phosphorylation)
- Bacitracin is linked to IC807_07800 [bceS] (relation type not given)
- IC807_07800 [bceS] -> IC807_07795 [bceR] (phosphorylation)
- IC807_07795 [bceR] => IC807_07805 [bceA]; IC807_07810 [bceB]
- IC807_11410 [rpoN] => IC807_09270 [pilA]
- IC807_17115 [ciaH] -| IC807_17110 [ciaR]
- IC807_17110 [ciaR] => IC807_17110 [ciaR]; IC807_17115 [ciaH]
- the complex of IC807_01815 [cheA] + IC807_00780 [mcp] group (IC807_00780 [mcp], IC807_02170 [mcp], IC807_12890 [mcp], IC807_15540 [mcp]) + IC807_01820 [cheW]/IC807_07825 [cheW] -> IC807_01765 [cheY]/IC807_02315 [cheY]; IC807_01810 [cheB] (phosphorylation)
- IC807_01810 [cheB] -| IC807_00780 [mcp] group (demethylation)
- IC807_07195 [cheR] -> IC807_00780 [mcp] group (methylation)
- IC807_06935 [arlS] -> IC807_06940 [arlR] (phosphorylation)
- IC807_15110 [nisK] -> IC807_15105 [nisR] (phosphorylation)
- IC807_15105 [nisR] => IC807_15110 [nisK]; IC807_15105 [nisR]; IC807_15130 [nisF]; IC807_15125 [nisE]; IC807_15120 [nisG]
- IC807_04125 [kinB]/IC807_05345 [kinB] -> IC807_12970 [spo0F] (phosphorylation)
- IC807_00485 [kinE] -> IC807_12970 [spo0F]; spo0A (phosphorylation)
- Succinate/Fumarate is linked to IC807_16335 [dctS] (relation type not given)
- IC807_16335 [dctS] -> IC807_16330 [dctR] (phosphorylation)
- IC807_16330 [dctR] => IC807_16345 [dctA]
- IC807_06295 [dctP]/IC807_16340 [dctP]/IC807_17315 [dctP] -> IC807_16335 [dctS]
- L-Glutamine is linked to IC807_06010 [glnK] (relation type not given)
- IC807_06010 [glnK] -> IC807_06015 [glnL] (phosphorylation)
- IC807_06015 [glnL] => glsA
- IC807_05675 [yesM] -> IC807_02460 [yesN]/IC807_05670 [yesN]/IC807_12150 [yesN] (phosphorylation)
- flgM -| IC807_01835 [fliA]

Genes
- IC807_09870: PAS domain-containing protein [K07636; EC 2.7.13.3]
- IC807_09875: response regulator transcription factor [K07658]
- IC807_09725: alkaline phosphatase [K01077; EC 3.1.3.1]
- pstS (IC807_08465): phosphate ABC transporter substrate-binding protein PstS family protein [K02040]
- IC807_15370: trypsin-like peptidase domain-containing protein [K04771; EC 3.4.21.107]
- IC807_11745: flagellin [K02406]
- IC807_01835: FliA/WhiG family RNA polymerase sigma factor [K02405]
- motA (IC807_08795): flagellar motor stator protein MotA [K02556]
- IC807_05915: tripartite tricarboxylate transporter permease [K07793]
- IC807_05920: tripartite tricarboxylate transporter TctB family protein [K07794]
- IC807_05925: tripartite tricarboxylate transporter substrate binding protein [K07795]
- IC807_07505: HAMP domain-containing protein [K07651; EC 2.7.13.3]
- IC807_07510: response regulator transcription factor [K07775]
- IC807_01065: heme
- walK (IC807_13355): cell wall metabolism sensor histidine kinase WalK [K07652; EC 2.7.13.3]
- IC807_13360: response regulator transcription factor [K07668]
- dnaA (IC807_13485): chromosomal replication initiator protein DnaA [K02313]
- IC807_07800: sensor histidine kinase [K11629; EC 2.7.13.3]
- IC807_07795: response regulator transcription factor [K11630]
- IC807_07805: ABC transporter ATP-binding protein [K11631]
- IC807_07810: ABC transporter permease [K11632]
- IC807_17115: HAMP domain-containing histidine kinase [K14982; EC 2.7.13.3]
- IC807_17110: response regulator transcription factor [K14983]
- IC807_03960: M15 family metallopeptidase [K07260; EC 3.4.17.14]
- IC807_06935: HAMP domain-containing sensor histidine kinase [K18940; EC 2.7.13.3]
- IC807_06940: response regulator transcription factor [K18941]
- IC807_15110: HAMP domain-containing histidine kinase [K20487; EC 2.7.13.3]
- IC807_15105: response regulator transcription factor [K20488]
- IC807_15130: lantibiotic protection ABC transporter ATP-binding protein [K20490]
- IC807_15125: lantibiotic immunity ABC transporter MutE/EpiE family permease subunit [K20491]
- IC807_15120: lantibiotic immunity ABC transporter MutG family permease subunit [K20492]
- IC807_04125: HAMP domain-containing histidine kinase [K07697; EC 2.7.13.3]
- IC807_05345: two-component sensor histidine kinase [K07697; EC 2.7.13.3]
- IC807_00485: PAS domain S-box protein [K13533; EC 2.7.13.3]
- IC807_12970: response regulator [K02490]
- IC807_09175: sporulation initiation phosphotransferase
- spo0A (IC807_08085): sporulation transcription factor Spo0A [K07699]
- IC807_16335: sensor histidine kinase [K11691; EC 2.7.13.3]
- IC807_16330: response regulator [K11692]
- IC807_03060: NAD-dependent malic enzyme [K00027; EC 1.1.1.38]
- IC807_03720: NAD-dependent malic enzyme [K00027; EC 1.1.1.38]
- IC807_16055: OFA family MFS transporter [K08177]
- IC807_05295: nitrate reductase subunit alpha [K00370; EC 1.7.5.1, 1.7.99.-]
- narH (IC807_05300): nitrate reductase subunit beta [K00371; EC 1.7.5.1, 1.7.99.-]
- narI (IC807_05310): respiratory nitrate reductase subunit gamma [K00374; EC 1.7.5.1, 1.7.99.-]
- narJ (IC807_05305): nitrate reductase molybdenum cofactor assembly chaperone [K00373]
- csrA (IC807_11750): carbon storage regulator CsrA [K03563]
- comX (IC807_15140): competence pheromone ComX [K02253]
- IC807_15150: response regulator transcription factor [K07691]
- IC807_11825: sensor histidine kinase [K07777; EC 2.7.13.3]
- IC807_11820: response regulator transcription factor [K07692]
- glnA (IC807_02255): type I glutamate--ammonia ligase [K01915; EC 6.3.1.2]
- glnA (IC807_04255): type I glutamate--ammonia ligase [K01915; EC 6.3.1.2]
- IC807_04355: thiolase family protein [K00626; EC 2.3.1.9]
- IC807_13015: acetyl-CoA C-acetyltransferase [K00626; EC 2.3.1.9]
- IC807_16345: dicarboxylate/amino acid:cation symporter [K11103]
- IC807_11410: RNA polymerase factor sigma-54 [K03092]
- IC807_09270: prepilin-type N-terminal cleavage/methylation domain-containing protein [K02650]
- IC807_07195: protein-glutamate O-methyltransferase CheR [K00575; EC 2.1.1.80]
- IC807_00780: methyl-accepting chemotaxis protein [K03406]
- IC807_02170: methyl-accepting chemotaxis protein [K03406]
- IC807_12890: methyl-accepting chemotaxis protein [K03406]
- IC807_15540: methyl-accepting chemotaxis protein [K03406]
- IC807_01820: chemotaxis protein CheW [K03408]
- IC807_07825: purine-binding chemotaxis protein CheW [K03408]
- IC807_01815: chemotaxis protein CheA [K03407; EC 2.7.13.3]
- IC807_01765: response regulator [K03413]
- IC807_02315: response regulator [K03413]
- IC807_01810: chemotaxis response regulator protein-glutamate methylesterase [K03412; EC 3.1.1.61, 3.5.1.44]
- IC807_06295: TRAP transporter substrate-binding protein [K11688]
- IC807_16340: TRAP transporter substrate-binding protein [K11688]
- IC807_17315: DctP family TRAP transporter solute-binding subunit [K11688]
- IC807_06290: TRAP transporter small permease [K11689]
- IC807_17320: TRAP transporter small permease [K11689]
- IC807_06285: TRAP transporter large permease subunit [K11690]
- IC807_17325: TRAP transporter large permease [K11690]
- IC807_06010: sensor histidine kinase [K07717; EC 2.7.13.3]
- IC807_06015: response regulator [K07719]
- glsA (IC807_06725): glutaminase [K01425; EC 3.5.1.2]
- IC807_05675: sensor histidine kinase [K07718; EC 2.7.13.3]
- IC807_02460: DNA-binding response regulator [K07720]
- IC807_05670: response regulator [K07720]
- IC807_12150: response regulator transcription factor [K07720]
- IC807_16575: cytochrome ubiquinol oxidase subunit I [K00425; EC 7.1.1.7]
- IC807_16580: cytochrome d ubiquinol oxidase subunit II [K00426; EC 7.1.1.7]
- IC807_15775: low molecular weight phosphotyrosine protein phosphatase [K25307; EC 3.1.3.48]
- flgM (IC807_11780): flagellar biosynthesis anti-sigma factor FlgM [K02398]
